Pathway: Glycosaminoglycan degradation - Battus philenor (pipe-vine swallowtail)
KEGG pathway bphi00531
Organism: Battus philenor (pipe-vine swallowtail) (Eukaryotes > Animals > Insects > Lepidoptera)
Derived from the reference map by orthology, which does not show that the pathway is active here.
Class: Metabolism > Glycan biosynthesis and metabolism

Heparan sulfate degradation (module M00078, partly present):
1. Heparan sulfate <=> (GlcA)2 (GlcN)1 (GlcNAc)1 (LIdoA)1 (S)4. Heparan sulfate + H2O <=> Heparan sulfate + G13034 (R07811, EC 3.2.1.166). Catalysed by heparanase: Hepa (137919220).
2. (GlcA)2 (GlcN)1 (GlcNAc)1 (LIdoA)1 (S)4 => (GlcA)2 (GlcN)1 (GlcNAc)1 (LIdoA)1 (S)3. G13034 + H2O <=> G13035 + Sulfate (R07812, EC 3.1.6.13). Catalysed by iduronate 2-sulfatase: Ids (137928934).
3. (GlcA)2 (GlcN)1 (GlcNAc)1 (LIdoA)1 (S)3 => (GlcA)2 (GlcN)1 (GlcNAc)1 (S)3. Reaction R07813. No gene is listed for this step.
4. (GlcA)2 (GlcN)1 (GlcNAc)1 (S)3 => (GlcA)2 (GlcN)1 (GlcNAc)1 (S)2. G13036 + H2O <=> G13037 + Sulfate (R07814, EC 3.10.1.1). Catalysed by N-sulfoglucosamine sulfohydrolase: Sgsh (137932374).
5. (GlcA)2 (GlcN)1 (GlcNAc)1 (S)2 => (GlcA)2 (GlcNAc)2 (S)2. Acetyl-CoA + G13037 <=> CoA + G13038 (R07815, EC 2.3.1.78). Catalysed by heparan-alpha-glucosaminide N-acetyltransferase: 137925417, Hgsnat (137928835).
6. (GlcA)2 (GlcNAc)2 (S)2 => (GlcA)2 (GlcNAc)1 (S)2. G13038 + H2O <=> G13039 + N-Acetyl-D-glucosamine (R07816, EC 3.2.1.50). Catalysed by alpha-N-acetylglucosaminidase: Naglu (137923685).
7. (GlcA)2 (GlcNAc)1 (S)2 => (GlcA)2 (GlcNAc)1 (S)1. Reaction R07817. No gene is listed for this step.
8. (GlcA)2 (GlcNAc)1 (S)1 => (GlcA)1 (GlcNAc)1 (S)1. G13040 + H2O <=> G09660 + D-Glucuronate (R07818, EC 3.2.1.31). Catalysed by beta-glucuronidase: 137933121.
9. (GlcA)1 (GlcNAc)1 (S)1 => (GlcA)1 (GlcNAc)1. G09660 + H2O <=> G02632 + Sulfate (R07819, EC 3.1.6.14). Catalysed by N-acetylglucosamine-6-sulfatase: 137924077.

Keratan sulfate degradation (module M00079, partly present):
1. Keratan sulfate => (Gal)2 (GlcNAc)2 (S)3. Reaction R07805. No gene is listed for this step.
2. (Gal)2 (GlcNAc)2 (S)3 => (Gal)2 (GlcNAc)2 (S)2. Reaction R07806. No gene is listed for this step.
3. (Gal)2 (GlcNAc)2 (S)2 => (Gal)1 (GlcNAc)2 (S)2. G01977 + H2O <=> G13073 + D-Galactose (R07807, EC 3.2.1.23). Catalysed by beta-galactosidase: 137930669.
4. (Gal)1 (GlcNAc)2 (S)2 => (Gal)1 (GlcNAc)2 (S)1. G13073 + H2O <=> G13074 + Sulfate (R07808, EC 3.1.6.14). Catalysed by N-acetylglucosamine-6-sulfatase: 137924077.
5. (Gal)1 (GlcNAc)2 (S)1 => (Gal)1 (GlcNAc)1 (S)1. G13074 + H2O <=> G01391 + N-Acetyl-D-glucosamine (R07809, EC 3.2.1.52). Catalysed by hexosaminidase: Hexo2 (137919180), 137921803, Hexo1 (137932598).
  Alternative to steps 4-5: (Gal)1 (GlcNAc)2 (S)2 => (Gal)1 (GlcNAc)1 (S)1. G13073 + H2O <=> G01391 + N-Acetyl-D-glucosamine 6-sulfate (R07810, EC 3.2.1.52). Catalysed by hexosaminidase: Hexo2, 137921803, Hexo1.

Dermatan sulfate degradation (module M00076, partly present):
1. Dermatan sulfate => (GalNAc)2 (GlcA)1 (LIdoA)1 (S)3. Reaction R07820. No gene is listed for this step.
2. (GalNAc)2 (GlcA)1 (LIdoA)1 (S)3 => (GalNAc)2 (GlcA)1 (LIdoA)1 (S)2. G13041 + H2O <=> G13042 + Sulfate (R07821, EC 3.1.6.13). Catalysed by iduronate 2-sulfatase: Ids.
3. (GalNAc)2 (GlcA)1 (LIdoA)1 (S)2 => (GalNAc)2 (GlcA)1 (S)2. Reaction R07822. No gene is listed for this step.
4. (GalNAc)2 (GlcA)1 (S)2 => (GalNAc)2 (GlcA)1 (S)1. G12336 + H2O <=> G13043 + Sulfate (R07823, EC 3.1.6.12). Catalysed by arylsulfatase B: 137931584.
5. (GalNAc)2 (GlcA)1 (S)1 => DWA-2. G13043 + H2O <=> DWA-2 + N-Acetylgalactosamine (R07824, EC 3.2.1.35). Catalysed by hyaluronoglucosaminidase: 137924467.

Further reactions:
  (GalNAc)2 (GlcA)1 (S)2 => DWA-2. G12336 + H2O <=> DWA-2 + N-Acetylgalactosamine 4-sulfate (R07825, EC 3.2.1.35). Catalysed by hyaluronoglucosaminidase: 137924467.
  Hyaluronic acid => (GlcA)2 (GlcNAc)2. Hyaluronic acid + H2O <=> Hyaluronic acid + G00526 (R10905, EC 3.2.1.35). Catalysed by hyaluronoglucosaminidase: 137924467.
  (GlcA)2 (GlcNAc)2 => (GlcA)1 (GlcNAc)2. G00526 + H2O <=> G00711 + D-Glucuronate (R10830, EC 3.2.1.31). Catalysed by beta-glucuronidase: 137933121.

Other genes on the map:
  137928901: arylsulfatase
